Pathway: Folate biosynthesis - Prodigiosinella confusarubida ATCC 39006
KEGG pathway serq00790
Organism: Prodigiosinella confusarubida ATCC 39006 (Prokaryotes > Bacteria > Enterobacteria > Prodigiosinella)
The steps and any description are KEGG's general ones. This genome's genes are matched to them by orthology.
Class: Metabolism > Metabolism of cofactors and vitamins

## Tetrahydrofolate biosynthesis, GTP => THF (module M00126, complete in this genome)
Step 1: GTP => Formamidopyrimidine nucleoside triphosphate. GTP + H2O <=> Formamidopyrimidine nucleoside triphosphate (R00428, EC 3.5.4.16). Catalysed by GTP cyclohydrolase IA: CWC46_16045.
Step 2: Formamidopyrimidine nucleoside triphosphate => 2,5-Diaminopyrimidine nucleoside triphosphate. Formamidopyrimidine nucleoside triphosphate + H2O <=> 2,5-Diaminopyrimidine nucleoside triphosphate + Formate (R05046, EC 3.5.4.16). Catalysed by GTP cyclohydrolase IA: CWC46_16045.
Step 3: 2,5-Diaminopyrimidine nucleoside triphosphate <=> 2,5-Diamino-6-(5'-triphosphoryl-3',4'-trihydroxy-2'-oxopentyl)-amino-4-oxopyrimidine (R05048, EC 3.5.4.16). Catalysed by GTP cyclohydrolase IA: CWC46_16045.
Step 4: 2,5-Diamino-6-(5'-triphosphoryl-3',4'-trihydroxy-2'-oxopentyl)-amino-4-oxopyrimidine => 7,8-Dihydroneopterin 3'-triphosphate. 7,8-Dihydroneopterin 3'-triphosphate + H2O <=> 2,5-Diamino-6-(5'-triphosphoryl-3',4'-trihydroxy-2'-oxopentyl)-amino-4-oxopyrimidine (R04639, EC 3.5.4.16). Catalysed by GTP cyclohydrolase IA: CWC46_16045.
Step 5: 7,8-Dihydroneopterin 3'-triphosphate => Dihydroneopterin phosphate. 7,8-Dihydroneopterin 3'-triphosphate + H2O <=> Dihydroneopterin phosphate + Diphosphate (R04638, EC 3.6.1.67). Catalysed by dihydroneopterin triphosphate diphosphatase: CWC46_15265.
Step 6: Dihydroneopterin phosphate => 7,8-Dihydroneopterin. Reaction R04621. No gene is listed for this step.
Step 7: 7,8-Dihydroneopterin => 6-(Hydroxymethyl)-7,8-dihydropterin. 7,8-Dihydroneopterin <=> Glycolaldehyde + 6-(Hydroxymethyl)-7,8-dihydropterin (R03504, EC 4.1.2.25). Catalysed by 7,8-dihydroneopterin aldolase/epimerase/oxygenase: folB (CWC46_07145).
Step 8: 6-(Hydroxymethyl)-7,8-dihydropterin => 6-Hydroxymethyl-7,8-dihydropterin diphosphate. ATP + 6-(Hydroxymethyl)-7,8-dihydropterin <=> AMP + 6-Hydroxymethyl-7,8-dihydropterin diphosphate (R03503, EC 2.7.6.3). Catalysed by 2-amino-4-hydroxy-6-hydroxymethyldihydropteridine diphosphokinase: folK (CWC46_08620).
Step 9: From the product of step 7: 6-(Hydroxymethyl)-7,8-dihydropterin => Dihydropteroate. 6-(Hydroxymethyl)-7,8-dihydropterin + 4-Aminobenzoate <=> Dihydropteroate + H2O (R03066, EC 2.5.1.15). Catalysed by dihydropteroate synthase: CWC46_22120.
Step 10: From the product of step 8: 6-Hydroxymethyl-7,8-dihydropterin diphosphate => Dihydropteroate. 6-Hydroxymethyl-7,8-dihydropterin diphosphate + 4-Aminobenzoate <=> Diphosphate + Dihydropteroate (R03067, EC 2.5.1.15). Catalysed by dihydropteroate synthase: CWC46_22120.
Step 11: Dihydropteroate => Dihydrofolate. ATP + Dihydropteroate + L-Glutamate <=> ADP + Orthophosphate + Dihydrofolate (R02237, EC 6.3.2.12, 6.3.2.17). Catalysed by dihydrofolate synthase / folylpolyglutamate synthase: CWC46_10315.
Step 12: Dihydrofolate <=> Tetrahydrofolate. Tetrahydrofolate + NAD+ <=> Dihydrofolate + NADH + H+ (R00936, EC 1.5.1.3). Catalysed by dihydrofolate reductase: CWC46_05930; dihydromonapterin reductase / dihydrofolate reductase: CWC46_12560. Alternatively: Tetrahydrofolate + NADP+ <=> Dihydrofolate + NADPH + H+ (R00939, EC 1.5.1.3). Catalysed by dihydrofolate reductase: CWC46_05930; dihydromonapterin reductase / dihydrofolate reductase: CWC46_12560.

## PreQ1 biosynthesis, GTP => 7-Aminomethyl-7-deazaguanine (module M00988, complete in this genome)
Step 1: GTP => Formamidopyrimidine nucleoside triphosphate. Reaction R00428 (CWC46_16045), as in step 1 of module M00126.
Step 2: Formamidopyrimidine nucleoside triphosphate => 2,5-Diaminopyrimidine nucleoside triphosphate. Reaction R05046 (CWC46_16045), as in step 2 of module M00126.
Step 3: 2,5-Diaminopyrimidine nucleoside triphosphate => 2,5-Diamino-6-(5'-triphosphoryl-3',4'-trihydroxy-2'-oxopentyl)-amino-4-oxopyrimidine. Reaction R05048 (CWC46_16045), as in step 3 of module M00126.
Step 4: 2,5-Diamino-6-(5'-triphosphoryl-3',4'-trihydroxy-2'-oxopentyl)-amino-4-oxopyrimidine => 7,8-Dihydroneopterin 3'-triphosphate. Reaction R04639 (CWC46_16045), as in step 4 of module M00126.
Step 5: 7,8-Dihydroneopterin 3'-triphosphate => 6-Carboxy-5,6,7,8-tetrahydropterin. 7,8-Dihydroneopterin 3'-triphosphate + H2O <=> 6-Carboxy-5,6,7,8-tetrahydropterin + Acetaldehyde + Triphosphate (R09959, EC 4.1.2.50). Catalysed by 6-pyruvoyltetrahydropterin/6-carboxytetrahydropterin synthase: queD (CWC46_07295).
Step 6: 6-Carboxy-5,6,7,8-tetrahydropterin => 7-Carboxy-7-carbaguanine. 6-Carboxy-5,6,7,8-tetrahydropterin <=> 7-Carboxy-7-carbaguanine + Ammonia (R10002, EC 4.3.99.3). Catalysed by 7-carboxy-7-deazaguanine synthase: CWC46_07290.
Step 7: 7-Carboxy-7-carbaguanine => 7-Cyano-7-carbaguanine. 2 ATP + Ammonia + 7-Carboxy-7-carbaguanine <=> 2 AMP + 2 Diphosphate + 7-Cyano-7-carbaguanine (R09978, EC 6.3.4.20). Catalysed by 7-cyano-7-deazaguanine synthase: CWC46_18925.
Step 8: 7-Cyano-7-carbaguanine => 7-Aminomethyl-7-carbaguanine. 7-Aminomethyl-7-carbaguanine + 2 NADP+ <=> 7-Cyano-7-carbaguanine + 2 NADPH + 2 H+ (R07605, EC 1.7.1.13). Catalysed by 7-cyano-7-deazaguanine reductase: CWC46_20805.

## Molybdenum cofactor biosynthesis, GTP => molybdenum cofactor (module M00880, complete in this genome)
Step 1: GTP => (8S)-3',8-Cyclo-7,8-dihydroguanosine 5'-triphosphate. GTP + S-Adenosyl-L-methionine + Reduced acceptor <=> (8S)-3',8-Cyclo-7,8-dihydroguanosine 5'-triphosphate + 5'-Deoxyadenosine + L-Methionine + Acceptor (R09394, EC 4.1.99.22). Catalysed by GTP 3',8-cyclase: CWC46_16690.
Step 2: (8S)-3',8-Cyclo-7,8-dihydroguanosine 5'-triphosphate => Precursor Z. (8S)-3',8-Cyclo-7,8-dihydroguanosine 5'-triphosphate + H2O <=> Precursor Z + Diphosphate (R11372, EC 4.6.1.17). Catalysed by cyclic pyranopterin monophosphate synthase: moaC (CWC46_16680).
Step 3: Precursor Z => Molybdopterin. Precursor Z + 2 Thiocarboxy-[sulfur-carrier protein] <=> Molybdopterin + 2 Sulfur-carrier protein (R09395, EC 2.8.1.12). Catalysed by molybdopterin synthase catalytic subunit: CWC46_16670.
Step 4: Molybdopterin => Adenylated molybdopterin. ATP + Molybdopterin <=> Diphosphate + Adenylated molybdopterin (R09726, EC 2.7.7.75). Catalysed by molybdopterin adenylyltransferase: moaB (CWC46_16685); molybdopterin adenylyltransferase: CWC46_05820.
Step 5: Adenylated molybdopterin => Molybdoenzyme molybdenum cofactor. Adenylated molybdopterin + Molybdate <=> Molybdoenzyme molybdenum cofactor + AMP + H2O (R09735, EC 2.10.1.1). Catalysed by molybdopterin molybdotransferase: CWC46_11205.

## Further reactions
* GTP => 2,5-Diamino-6-(5-phospho-D-ribosylamino)pyrimidin-4(3H)-one. GTP + 4 H2O <=> Formate + 2,5-Diamino-6-(5-phospho-D-ribosylamino)pyrimidin-4(3H)-one + 2 Orthophosphate (R00425, EC 3.5.4.25). Catalysed by GTP cyclohydrolase II: ribA (CWC46_12310).
* 7,8-Dihydroneopterin 3'-triphosphate => 6-Pyruvoyltetrahydropterin. 7,8-Dihydroneopterin 3'-triphosphate <=> 6-Pyruvoyltetrahydropterin + Triphosphate (R04286, EC 4.2.3.12). Catalysed by 6-pyruvoyltetrahydropterin/6-carboxytetrahydropterin synthase: queD.
* 7,8-Dihydroneopterin 3'-triphosphate <=> 7,8-Dihydromonapterin 3'-triphosphate (R11082, EC 5.1.99.7). Catalysed by D-erythro-7,8-dihydroneopterin triphosphate epimerase: CWC46_10365.
* 7,8-Dihydroneopterin => 7,8-Dihydroxanthopterin. 7,8-Dihydroneopterin + Oxygen <=> 7,8-Dihydroxanthopterin + Formate + Glycolaldehyde (R11037, EC 1.13.11.81). Catalysed by 7,8-dihydroneopterin aldolase/epimerase/oxygenase: folB.
* 7,8-Dihydroneopterin <=> 7,8-Dihydromonapterin (R11073, EC 5.1.99.8). Catalysed by 7,8-dihydroneopterin aldolase/epimerase/oxygenase: folB.
* 7,8-Dihydromonapterin => 5,6,7,8-Tetrahydromonapterin. 5,6,7,8-Tetrahydromonapterin + NADP+ <=> 7,8-Dihydromonapterin + NADPH + H+ (R11019, EC 1.5.1.50). Catalysed by dihydromonapterin reductase / dihydrofolate reductase: CWC46_12560.
* Dihydrofolate <=> Folate. Dihydrofolate + NAD+ <=> Folate + NADH + H+ (R02235, EC 1.5.1.3). Catalysed by dihydrofolate reductase: CWC46_05930.
* Folate => Tetrahydrofolate. Tetrahydrofolate + 2 NAD+ <=> Folate + 2 NADH + 2 H+ (R00937, EC 1.5.1.3). Catalysed by dihydrofolate reductase: CWC46_05930.
* Tetrahydrofolate <=> THF-L-glutamate. ATP + Tetrahydrofolate + L-Glutamate <=> ADP + Orthophosphate + THF-L-glutamate (R00942, EC 6.3.2.17). Catalysed by dihydrofolate synthase / folylpolyglutamate synthase: CWC46_10315.
* Folate => Tetrahydrofolate. Tetrahydrofolate + 2 NADP+ <=> Folate + 2 NADPH + 2 H+ (R00940, EC 1.5.1.3). Catalysed by dihydrofolate reductase: CWC46_05930.
* Dihydrofolate <=> Folate. Dihydrofolate + NADP+ <=> Folate + NADPH + H+ (R02236, EC 1.5.1.3). Catalysed by dihydrofolate reductase: CWC46_05930.
* 7,8-Dihydrobiopterin => Tetrahydrobiopterin. Tetrahydrobiopterin + NADP+ <=> 7,8-Dihydrobiopterin + NADPH + H+ (R11765, EC 1.5.1.3). Catalysed by dihydrofolate reductase: CWC46_05930.
* Molybdoenzyme molybdenum cofactor => Guanylyl molybdenum cofactor. Molybdoenzyme molybdenum cofactor + GTP <=> Guanylyl molybdenum cofactor + Diphosphate (R11581, EC 2.7.7.77). Catalysed by molybdenum cofactor guanylyltransferase: mobA (CWC46_02225).
* Chorismate => 4-Amino-4-deoxychorismate. Chorismate + L-Glutamine <=> 4-Amino-4-deoxychorismate + L-Glutamate (R01716, EC 2.6.1.85). Catalysed by para-aminobenzoate synthetase component II: CWC46_04460; para-aminobenzoate synthetase component I: pabB (CWC46_14495).
* 4-Amino-4-deoxychorismate => 4-Aminobenzoate. 4-Amino-4-deoxychorismate <=> 4-Aminobenzoate + Pyruvate (R05553, EC 4.1.3.38). Catalysed by 4-amino-4-deoxychorismate lyase: CWC46_11795.
* THF-polyglutamate <=> THF-polyglutamate. ATP + THF-polyglutamate(n) + L-Glutamate <=> ADP + Orthophosphate + THF-polyglutamate(n+1) (R04241, EC 6.3.2.17). Catalysed by dihydrofolate synthase / folylpolyglutamate synthase: CWC46_10315.

## Modules complete in this genome
* Tetrahydrofolate biosynthesis, GTP => THF (M00126)
* Molybdenum cofactor biosynthesis, GTP => molybdenum cofactor (M00880)
* PreQ1 biosynthesis, GTP => 7-Aminomethyl-7-deazaguanine (M00988)
